MapMan bin: Cell wall organisation > pectin
Species: Davidia involucrata
Database: MapMan bin assignment (PLAZA 5.0)
Identifier: 21.3
Parent bin: Cell wall organisation
Child terms with annotated genes: Cell wall organisation > pectin > homogalacturonan (73); Cell wall organisation > pectin > rhamnogalacturonan I (45); Cell wall organisation > pectin > rhamnogalacturonan II (4); Cell wall organisation > pectin > xylogalacturonan (7); Cell wall organisation > pectin > modification and degradation (40)

Cell wall organisation > pectin > homogalacturonan (73):
- Dinv01964
- Dinv04210
- Dinv08377
- Dinv09421
- Dinv09515
- Dinv09848
- Dinv09850
- Dinv09853
- Dinv10319
- Dinv12089
- Dinv16057
- Dinv17729
- Dinv18019
- Dinv18623
- Dinv18831
- Dinv20023
- Dinv20382
- Dinv20383
- Dinv21884
- Dinv21885
- Dinv21886
- Dinv21887
- Dinv22953
- Dinv23056
- Dinv23509
- Dinv23510
- Dinv24466
- Dinv25388
- Dinv25496
- Dinv25497
- Dinv25498
- Dinv25499
- Dinv25510
- Dinv26239
- Dinv26966
- Dinv28053
- Dinv28054
- Dinv28559
- Dinv29286
- Dinv29548
- Dinv29549
- Dinv29724
- Dinv30838
- Dinv30839
- Dinv32429
- Dinv33068
- Dinv33069
- Dinv33146
- Dinv33785
- Dinv34524
- Dinv35409
- Dinv35410
- Dinv35412
- Dinv35825
- Dinv36678
- Dinv37348
- Dinv39147
- Dinv39197
- Dinv40060
- Dinv40364
- Dinv40366
- Dinv40843
- Dinv42254
- Dinv42436
- Dinv42437
- Dinv43686
- Dinv43737
- Dinv44137
- Dinv44138
- Dinv44236
- Dinv44280
- Dinv44350
- Dinv44923

Cell wall organisation > pectin > rhamnogalacturonan I (45):
Dinv04566, Dinv04570, Dinv05513, Dinv07563, Dinv08819, Dinv09052, Dinv10083, Dinv14101, Dinv14645, Dinv15198, Dinv15199, Dinv15803, Dinv17464, Dinv17884, Dinv19317, Dinv19321, Dinv19792, Dinv20172, Dinv25925, Dinv27212, Dinv30373, Dinv30383, Dinv31044, Dinv31056, Dinv31793,
Dinv31818, Dinv32760, Dinv32945, Dinv33580, Dinv33872, Dinv34121, Dinv34903, Dinv36979, Dinv37371, Dinv38406, Dinv39466, Dinv39494, Dinv40037, Dinv40565, Dinv41374, Dinv41375, Dinv41944, Dinv42030, Dinv44491, Dinv44753

Cell wall organisation > pectin > rhamnogalacturonan II (4):
- Dinv04311
- Dinv06012
- Dinv40557
- Dinv43878

Cell wall organisation > pectin > xylogalacturonan (7):
- Dinv05004
- Dinv05332
- Dinv05333
- Dinv35846
- Dinv35847
- Dinv36473
- Dinv37372

Cell wall organisation > pectin > modification and degradation (40):
- Dinv01124
- Dinv01125
- Dinv06517
- Dinv09423
- Dinv09424
- Dinv09762
- Dinv11026
- Dinv11123
- Dinv13927
- Dinv15294
- Dinv19226
- Dinv19787
- Dinv19788
- Dinv19920
- Dinv20087
- Dinv20666
- Dinv24524
- Dinv24852
- Dinv25711
- Dinv28423
- Dinv29556
- Dinv30956
- Dinv31177
- Dinv31178
- Dinv31179
- Dinv31243
- Dinv33180
- Dinv33402
- Dinv33720
- Dinv35083
- Dinv35221
- Dinv35608
- Dinv35808
- Dinv36376
- Dinv37448
- Dinv38280
- Dinv38492
- Dinv39587
- Dinv40857
- Dinv43437
